Tetrahydrofolate biosynthesis in Murinocardiopsis flavida

Class: Cofactor biosynthesis. Proteins placed by automatic annotation (unreviewed entries).

Sub-pathway: 2-amino-4-hydroxy-6-hydroxymethyl-7,8-dihydropteridine diphosphate from 7,8-dihydroneopterin triphosphate
Step 3 of 4: dihydroneopterin aldolase (EC 4.1.2.25). Genes: CLV63_12124 (A0A2P8D106)
  7,8-dihydroneopterin = 6-hydroxymethyl-7,8-dihydropterin + glycolaldehyde [RHEA:10540]
Step 4 of 4: 2-amino-4-hydroxy-6-hydroxymethyldihydropteridine diphosphokinase (EC 2.7.6.3). Genes: CLV63_12123 (A0A2P8D109)
  6-hydroxymethyl-7,8-dihydropterin + ATP = (7,8-dihydropterin-6-yl)methyl diphosphate + AMP + H(+) [RHEA:11412]

Sub-pathway: 7,8-dihydrofolate from 2-amino-4-hydroxy-6-hydroxymethyl-7,8-dihydropteridine diphosphate and 4-aminobenzoate
Step 1 of 2: dihydropteroate synthase (EC 2.5.1.15). Genes: CLV63_12126 (A0A2P8D108)
  (7,8-dihydropterin-6-yl)methyl diphosphate + 4-aminobenzoate = 7,8-dihydropteroate + diphosphate [RHEA:19949]

Not placed at a step:
Other members. Genes: CLV63_102308 (A0A2P8DSK0)
